Organism: Paenibacillus pasadenensis. Proteins placed by automatic annotation (unreviewed entries).

Sub-pathway: L-threonine from L-aspartate
Step 1 of 5: aspartate kinase (EC 2.7.2.4). Genes: B8V81_3970 (A0A2N5N5H2), B8V81_4573 (A0A2N5N727)
  L-aspartate + ATP = 4-phospho-L-aspartate + ADP [RHEA:23776]
Step 3 of 5: homoserine dehydrogenase (EC 1.1.1.3). Genes: B8V81_1143 (A0A2N5N9A9)
  L-homoserine + NADP(+) = L-aspartate 4-semialdehyde + NADPH + H(+) [RHEA:15761]
Step 4 of 5: homoserine kinase (EC 2.7.1.39). Genes: thrB (B8V81_1142, A0A2N5N9B7)
  L-homoserine + ATP = O-phospho-L-homoserine + ADP + H(+) [RHEA:13985]

Pathway: L-threonine biosynthesis (amino-acid biosynthesis) in Paenibacillus pasadenensis.
